D-gluconate degradation in Phaeomoniella chlamydospora

Class: Carbohydrate acid metabolism. Proteins placed by automatic annotation (unreviewed entries).

Member: gluconokinase (EC 2.7.1.12). Genes: UCRPC4_g00134 (A0A0G2F2S8)
  D-gluconate + ATP = 6-phospho-D-gluconate + ADP + H(+) [RHEA:19433]
